Organism: Chlamydomonas schloesseri. Proteins placed by automatic annotation (unreviewed entries).

Sub-pathway: L-glutamate 5-semialdehyde from L-glutamate
Step 2 of 2: glutamate-5-semialdehyde dehydrogenase (EC 1.2.1.41). Genes: HYH02_000640 (A0A836BD29)
  L-glutamate 5-semialdehyde + phosphate + NADP(+) = L-glutamyl 5-phosphate + NADPH + H(+) [RHEA:19541]

Sub-pathway: L-glutamate 5-semialdehyde from L-ornithine
Step 1 of 1: ornithine aminotransferase (EC 2.6.1.13). Genes: HYH02_012921 (A0A835SVM0)
  a 2-oxocarboxylate + L-ornithine = L-glutamate 5-semialdehyde + an L-alpha-amino acid [RHEA:13877]

Sub-pathway: L-proline from L-glutamate 5-semialdehyde
Step 1 of 1: pyrroline-5-carboxylate reductase (EC 1.5.1.2). Genes: HYH02_000789 (A0A835WVA3)
  L-proline + NAD(+) = (S)-1-pyrroline-5-carboxylate + NADH + 2 H(+) [RHEA:14105]
  L-proline + NADP(+) = (S)-1-pyrroline-5-carboxylate + NADPH + 2 H(+) [RHEA:14109]

Pathway: L-proline biosynthesis (amino-acid biosynthesis) in Chlamydomonas schloesseri.
